MapMan bin: Lipid metabolism > glycerolipid biosynthesis > phosphatidylserine
Species: Citrus clementina
Database: MapMan bin assignment (PLAZA 5.0)
Identifier: 5.2.6
Parent bin: Lipid metabolism > glycerolipid biosynthesis
Child terms with annotated genes: Lipid metabolism > glycerolipid biosynthesis > phosphatidylserine > base-exchange pathway (1)

Lipid metabolism > glycerolipid biosynthesis > phosphatidylserine > base-exchange pathway (1):
LOC18051087
